L-serine biosynthesis in Friedmanniella luteola

Class: Amino-acid biosynthesis. Proteins placed by automatic annotation (unreviewed entries).

Sub-pathway: L-serine from 3-phospho-D-glycerate
Step 1 of 3: phosphoglycerate dehydrogenase (EC 1.1.1.95); 2-oxoglutarate reductase (EC 1.1.1.399). Genes: SAMN04488543_2443 (A0A1H1VBN6)
  (2R)-3-phosphoglycerate + NAD(+) = 3-phosphooxypyruvate + NADH + H(+) [RHEA:12641]
  (R)-2-hydroxyglutarate + NAD(+) = 2-oxoglutarate + NADH + H(+) [RHEA:49612]
Step 2 of 3: phosphoserine transaminase (EC 2.6.1.52). Genes: SAMN04488543_0626 (A0A1H1MHT2)
  O-phospho-L-serine + 2-oxoglutarate = 3-phosphooxypyruvate + L-glutamate [RHEA:14329]
  4-(phosphooxy)-L-threonine + 2-oxoglutarate = (R)-3-hydroxy-2-oxo-4-phosphooxybutanoate + L-glutamate [RHEA:16573]
Step 3 of 3: phosphoserine phosphatase (EC 3.1.3.3). Genes: SAMN04488543_2525 (A0A1H1VNY4)
  O-phospho-D-serine + H2O = D-serine + phosphate [RHEA:24873]
  O-phospho-L-serine + H2O = L-serine + phosphate [RHEA:21208]
